Tyrosine metabolism - Paralichthys olivaceus (Japanese flounder)
KEGG pathway pov00350
Organism: Paralichthys olivaceus (Japanese flounder) (Eukaryotes > Animals > Fishes > other Teleostei)
Derived from the reference map by orthology, which does not show that the pathway is active here.
Class: Metabolism > Amino acid metabolism

Tyrosine degradation, tyrosine => homogentisate (module M00044, complete in this genome):
Step 1: L-Tyrosine => 3-(4-Hydroxyphenyl)pyruvate. L-Tyrosine + 2-Oxoglutarate <=> 3-(4-Hydroxyphenyl)pyruvate + L-Glutamate (R00734, EC 2.6.1.1, 2.6.1.5). Catalysed by tyrosine aminotransferase: tat (109644307); aspartate aminotransferase, cytoplasmic: 109640190, got1l1 (109633639), got1 (109643230); aspartate aminotransferase, mitochondrial: got2b (109636879). Alternatively: L-Tyrosine + H2O + Oxygen <=> 3-(4-Hydroxyphenyl)pyruvate + Ammonia + Hydrogen peroxide (R00729, EC 1.4.3.2). Catalysed by L-amino-acid oxidase: il4i1 (109639351), 109644254.
Step 2: 3-(4-Hydroxyphenyl)pyruvate => Homogentisate. 3-(4-Hydroxyphenyl)pyruvate + Oxygen <=> Homogentisate + CO2 (R02521, EC 1.13.11.27). Catalysed by 4-hydroxyphenylpyruvate dioxygenase: hpda (109628734), hpdb (109641094).
Step 3: Homogentisate => 4-Maleylacetoacetate. Homogentisate + Oxygen <=> 4-Maleylacetoacetate (R02519, EC 1.13.11.5). Catalysed by homogentisate 1,2-dioxygenase: hgd (109629504).
Step 4: 4-Maleylacetoacetate <=> 4-Fumarylacetoacetate (R03181, EC 5.2.1.2). Catalysed by maleylacetoacetate isomerase: gstz1 (109645159).
Step 5: 4-Fumarylacetoacetate => Acetoacetate + Fumarate. Acetoacetate + Fumarate <=> 4-Fumarylacetoacetate + H2O (R01364, EC 3.7.1.2). Catalysed by fumarylacetoacetase: fah (109624730).

Catecholamine biosynthesis, tyrosine => dopamine => noradrenaline => adrenaline (module M00042, complete in this genome):
Step 1: L-Tyrosine => 3,4-Dihydroxy-L-phenylalanine. L-Tyrosine + Oxygen <=> 3,4-Dihydroxy-L-phenylalanine + H2O (R00731, EC 1.14.18.1). Catalysed by tyrosinase: 109635738, tyr (109634605). Alternatively: Tetrahydrobiopterin + L-Tyrosine + Oxygen <=> 3,4-Dihydroxy-L-phenylalanine + Dihydrobiopterin + H2O (R01815, EC 1.14.16.2). Catalysed by tyrosine 3-monooxygenase: th (109638922), th2 (109640773).
Step 2: 3,4-Dihydroxy-L-phenylalanine => Dopamine. 3,4-Dihydroxy-L-phenylalanine <=> Dopamine + CO2 (R02080, EC 4.1.1.28). Catalysed by aromatic-L-amino-acid/L-tryptophan decarboxylase: ddc (109632088).
Step 3: Dopamine => L-Noradrenaline. Dopamine + 2 Ascorbate + Oxygen <=> L-Noradrenaline + 2 Monodehydroascorbate + H2O (R02535, EC 1.14.17.1). Catalysed by dopamine beta-monooxygenase: dbh (109626136).
Step 4: L-Noradrenaline => L-Adrenaline. S-Adenosyl-L-methionine + L-Noradrenaline <=> S-Adenosyl-L-homocysteine + L-Adrenaline (R02533, EC 2.1.1.28). Catalysed by phenylethanolamine N-methyltransferase: pnmt (109626801).

Thyroid hormone biosynthesis, tyrosine => triiodothyronine/thyroxine (module M00043, complete in this genome):
Step 1: L-Tyrosine => 3-Iodo-L-tyrosine. Hydroiodic acid + 3-Iodo-L-tyrosine <=> Iodine + L-Tyrosine (R03539, EC 1.11.1.8). Catalysed by thyroid peroxidase: tpo (109627948), epx (109624077).
Step 2: 3-Iodo-L-tyrosine => 3,5-Diiodo-L-tyrosine. Hydroiodic acid + 3,5-Diiodo-L-tyrosine <=> 3-Iodo-L-tyrosine + Iodine (R03973, EC 1.11.1.8). Catalysed by thyroid peroxidase: tpo, epx.
Step 3: 3,5-Diiodo-L-tyrosine => Triiodothyronine. 3-Iodo-L-tyrosine + 3,5-Diiodo-L-tyrosine + Hydrogen peroxide <=> Triiodothyronine + Dehydroalanine + 2 H2O (R03953, EC 1.11.1.8). Catalysed by thyroid peroxidase: tpo, epx.
Step 4: From the product of step 2: 3,5-Diiodo-L-tyrosine => Thyroxine. 2 3,5-Diiodo-L-tyrosine + Hydrogen peroxide <=> Thyroxine + Dehydroalanine + 2 H2O (R03208, EC 1.11.1.8). Catalysed by thyroid peroxidase: tpo, epx.

Further reactions:
- 3,4-Dihydroxyphenylacetaldehyde => 3,4-Dihydroxyphenylacetate. 3,4-Dihydroxyphenylacetaldehyde + NAD+ + H2O <=> 3,4-Dihydroxyphenylacetate + NADH + H+ (R03300, EC 1.2.1.5). Catalysed by aldehyde dehydrogenase (NAD(P)+): aldh3b4 (109638218), aldh3b1 (109642851), 109641949.
- 3,4-Dihydroxyphenylacetate => Homovanillate. S-Adenosyl-L-methionine + 3,4-Dihydroxyphenylacetate <=> S-Adenosyl-L-homocysteine + Homovanillate (R03304, EC 2.1.1.6). Catalysed by catechol O-methyltransferase: 109623645, tomt (109634495), comtb (109629325).
- 3,4-Dihydroxyphenylacetaldehyde => 3,4-Dihydroxyphenylacetate. 3,4-Dihydroxyphenylacetaldehyde + NADP+ + H2O <=> 3,4-Dihydroxyphenylacetate + NADPH + H+ (R03302, EC 1.2.1.5). Catalysed by aldehyde dehydrogenase (NAD(P)+): aldh3b4, aldh3b1, 109641949.
- L-Dopachrome <=> 5,6-Dihydroxyindole-2-carboxylate (R03673, EC 5.3.3.12). Catalysed by dopachrome tautomerase: dct (109631435).
- 5,6-Dihydroxyindole-2-carboxylate => 5,6-Indolequinone-2-carboxylic acid. 2 5,6-Dihydroxyindole-2-carboxylate + Oxygen <=> 2 5,6-Indolequinone-2-carboxylic acid + 2 H2O (R08965, EC 1.14.18.-). Catalysed by tyrosinase-related protein 1: tyrp1 (109634673), tyrp1b (109637815).
- 5,6-Dihydroxyindole => Indole-5,6-quinone. 2 5,6-Dihydroxyindole + Oxygen <=> 2 Indole-5,6-quinone + 2 H2O (R04884, EC 1.14.18.1). Catalysed by tyrosinase: 109635738, tyr.
- L-Tyrosine => Tyramine. L-Tyrosine <=> Tyramine + CO2 (R00736, EC 4.1.1.28). Catalysed by aromatic-L-amino-acid/L-tryptophan decarboxylase: ddc.
- Tyramine => 4-Hydroxyphenylacetaldehyde. Tyramine + H2O + Oxygen <=> 4-Hydroxyphenylacetaldehyde + Ammonia + Hydrogen peroxide (R02382, EC 1.4.3.21, 1.4.3.4). Catalysed by monoamine oxidase: 109639840, maoa (109644707); primary-amine oxidase: aoc2 (109643509).
- 4-Hydroxyphenylacetaldehyde <=> 4-Hydroxyphenylacetate. 4-Hydroxyphenylacetaldehyde + NAD+ + H2O <=> 4-Hydroxyphenylacetate + NADH + H+ (R02695, EC 1.2.1.5). Catalysed by aldehyde dehydrogenase (NAD(P)+): aldh3b4, aldh3b1, 109641949.
- 3-Fumarylpyruvate => Pyruvate + Fumarate. 3-Fumarylpyruvate + H2O <=> Fumarate + Pyruvate (R01085, EC 3.7.1.5). Catalysed by acylpyruvate hydrolase: fahd1 (109638729).
- Gentisate aldehyde => 2,5-Dihydroxybenzoate. 2,5-Dihydroxybenzoate + Hydrogen peroxide <=> Gentisate aldehyde + Oxygen + H2O (R02657, EC 1.2.3.1). Catalysed by aldehyde oxidase: aox5 (109639006), aox6 (109639051).
- 4-Hydroxyphenylacetaldehyde <=> 4-Hydroxyphenylacetate. 4-Hydroxyphenylacetaldehyde + NADP+ + H2O <=> 4-Hydroxyphenylacetate + NADPH + H+ (R02697, EC 1.2.1.5). Catalysed by aldehyde dehydrogenase (NAD(P)+): aldh3b4, aldh3b1, 109641949.
- L-Tyrosine => Dopaquinone. 3,4-Dihydroxy-L-phenylalanine + L-Tyrosine + Oxygen <=> Dopaquinone + 3,4-Dihydroxy-L-phenylalanine + H2O (R02078, EC 1.14.18.1). Catalysed by tyrosinase: 109635738, tyr.
- 3-(4-Hydroxyphenyl)pyruvate <=> 2-Hydroxy-3-(4-hydroxyphenyl)propenoate (R03342, EC 5.3.2.1). Catalysed by phenylpyruvate tautomerase: mif (109642286).
- Dopamine => 3,4-Dihydroxyphenylacetaldehyde. Dopamine + H2O + Oxygen <=> 3,4-Dihydroxyphenylacetaldehyde + Ammonia + Hydrogen peroxide (R04300, EC 1.4.3.21, 1.4.3.4). Catalysed by monoamine oxidase: 109639840, maoa; primary-amine oxidase: aoc2.
- Dopamine => 3-Methoxytyramine. S-Adenosyl-L-methionine + Dopamine <=> S-Adenosyl-L-homocysteine + 3-Methoxytyramine (R04301, EC 2.1.1.6). Catalysed by catechol O-methyltransferase: 109623645, tomt, comtb.
- 3-Methoxytyramine => 3-Methoxy-4-hydroxyphenylacetaldehyde. 3-Methoxytyramine + H2O + Oxygen <=> 3-Methoxy-4-hydroxyphenylacetaldehyde + Hydrogen peroxide + Ammonia (R04890, EC 1.4.3.4). Catalysed by monoamine oxidase: 109639840, maoa.
- 3-Methoxy-4-hydroxyphenylacetaldehyde => Homovanillate. 3-Methoxy-4-hydroxyphenylacetaldehyde + NAD+ + H2O <=> Homovanillate + NADH + H+ (R04888, EC 1.2.1.5). Catalysed by aldehyde dehydrogenase (NAD(P)+): aldh3b4, aldh3b1, 109641949.
- 3-Methoxy-4-hydroxyphenylacetaldehyde => Homovanillate. 3-Methoxy-4-hydroxyphenylacetaldehyde + NADP+ + H2O <=> Homovanillate + NADPH + H+ (R04889, EC 1.2.1.5). Catalysed by aldehyde dehydrogenase (NAD(P)+): aldh3b4, aldh3b1, 109641949.
- L-Noradrenaline => 3,4-Dihydroxymandelaldehyde. L-Noradrenaline + H2O + Oxygen <=> 3,4-Dihydroxymandelaldehyde + Ammonia + Hydrogen peroxide (R02532, EC 1.4.3.4). Catalysed by monoamine oxidase: 109639840, maoa.
- 3,4-Dihydroxymandelaldehyde <=> 3,4-Dihydroxymandelate. 3,4-Dihydroxymandelaldehyde + NAD+ + H2O <=> 3,4-Dihydroxymandelate + NADH + H+ (R04882, EC 1.2.1.5). Catalysed by aldehyde dehydrogenase (NAD(P)+): aldh3b4, aldh3b1, 109641949.
- 3,4-Dihydroxymandelate <=> 3-Methoxy-4-hydroxymandelate. S-Adenosyl-L-methionine + 3,4-Dihydroxymandelate <=> S-Adenosyl-L-homocysteine + 3-Methoxy-4-hydroxymandelate (R04887, EC 2.1.1.6). Catalysed by catechol O-methyltransferase: 109623645, tomt, comtb.
- 3,4-Dihydroxymandelaldehyde <=> 3,4-Dihydroxymandelate. 3,4-Dihydroxymandelaldehyde + NADP+ + H2O <=> 3,4-Dihydroxymandelate + NADPH + H+ (R04883, EC 1.2.1.5). Catalysed by aldehyde dehydrogenase (NAD(P)+): aldh3b4, aldh3b1, 109641949.
- L-Noradrenaline => L-Normetanephrine. S-Adenosyl-L-methionine + L-Noradrenaline <=> S-Adenosyl-L-homocysteine + L-Normetanephrine (R02534, EC 2.1.1.6). Catalysed by catechol O-methyltransferase: 109623645, tomt, comtb.
- L-Normetanephrine => 3-Methoxy-4-hydroxyphenylglycolaldehyde. L-Normetanephrine + H2O + Oxygen <=> 3-Methoxy-4-hydroxyphenylglycolaldehyde + Ammonia + Hydrogen peroxide (R04893, EC 1.4.3.4). Catalysed by monoamine oxidase: 109639840, maoa.
- 3-Methoxy-4-hydroxyphenylglycolaldehyde => 3-Methoxy-4-hydroxymandelate. 3-Methoxy-4-hydroxyphenylglycolaldehyde + NAD+ + H2O <=> 3-Methoxy-4-hydroxymandelate + NADH + H+ (R04891, EC 1.2.1.5). Catalysed by aldehyde dehydrogenase (NAD(P)+): aldh3b4, aldh3b1, 109641949.
- 3-Methoxy-4-hydroxyphenylglycolaldehyde => 3-Methoxy-4-hydroxymandelate. 3-Methoxy-4-hydroxyphenylglycolaldehyde + NADP+ + H2O <=> 3-Methoxy-4-hydroxymandelate + NADPH + H+ (R04892, EC 1.2.1.5). Catalysed by aldehyde dehydrogenase (NAD(P)+): aldh3b4, aldh3b1, 109641949.
- L-Adrenaline => 3,4-Dihydroxymandelaldehyde. L-Adrenaline + H2O + Oxygen <=> 3,4-Dihydroxymandelaldehyde + Methylamine + Hydrogen peroxide (R02919, EC 1.4.3.4). Catalysed by monoamine oxidase: 109639840, maoa.
- L-Adrenaline => L-Metanephrine. S-Adenosyl-L-methionine + L-Adrenaline <=> S-Adenosyl-L-homocysteine + L-Metanephrine (R02920, EC 2.1.1.6). Catalysed by catechol O-methyltransferase: 109623645, tomt, comtb.
- L-Metanephrine => 3-Methoxy-4-hydroxyphenylglycolaldehyde. L-Metanephrine + H2O + Oxygen <=> 3-Methoxy-4-hydroxyphenylglycolaldehyde + Hydrogen peroxide + Methylamine (R04894, EC 1.4.3.4). Catalysed by monoamine oxidase: 109639840, maoa.
- 3,4-Dihydroxyphenylethyleneglycol <=> 3,4-Dihydroxymandelaldehyde. 3,4-Dihydroxyphenylethyleneglycol + NAD+ <=> 3,4-Dihydroxymandelaldehyde + NADH + H+ (R04880, EC 1.1.1.1). Catalysed by S-(hydroxymethyl)glutathione dehydrogenase / alcohol dehydrogenase: 109627864, 109628007, 109626024, 109626035.
- 3,4-Dihydroxyphenylethyleneglycol => 3-Methoxy-4-hydroxyphenylethyleneglycol. S-Adenosyl-L-methionine + 3,4-Dihydroxyphenylethyleneglycol <=> S-Adenosyl-L-homocysteine + 3-Methoxy-4-hydroxyphenylethyleneglycol (R04881, EC 2.1.1.6). Catalysed by catechol O-methyltransferase: 109623645, tomt, comtb.

Compounds on the reference map, across all species:
Pyruvate; Succinate; L-Tyrosine; Fumarate; Phenol; Acetoacetate; Succinate semialdehyde; 3,4-Dihydroxy-L-phenylalanine; Tyramine; Hydroquinone; Homogentisate; L-Noradrenaline; 2,5-Dihydroxybenzoate; 4-Hydroxyphenylacetate; L-Adrenaline; 4-Coumarate; Dopaquinone; 4-Maleylacetoacetate; 3,5-Diiodo-L-tyrosine; 4-Fumarylacetoacetate; 3,4-Dihydroxyphenylacetate; 3-(4-Hydroxyphenyl)pyruvate; Maleic acid; L-Dopachrome; Thyroxine; Rosmarinate; Maleylpyruvate; N-Methyltyramine; Triiodothyronine; 3-Fumarylpyruvate; 3-Iodo-L-tyrosine; 2-Oxohept-3-enedioate; 4-Chlorophenylacetate; Dopamine; 4-Hydroxyphenylacetaldehyde; (R)-3-(4-Hydroxyphenyl)lactate; 3,4-Dihydroxyphenylacetaldehyde; 3-(3,4-Dihydroxyphenyl)pyruvate; 5-Carboxy-2-oxohept-3-enedioate; 5,6-Dihydroxyindole-2-carboxylate; 5-Carboxymethyl-2-hydroxymuconate; 3-Amino-3-(4-hydroxyphenyl)propanoate; 2-Hydroxy-5-carboxymethylmuconate semialdehyde; 4-(L-Alanin-3-yl)-2-hydroxy-cis,cis-muconate 6-semialdehyde; 5-(L-Alanin-3-yl)-2-hydroxy-cis,cis-muconate 6-semialdehyde; 4-Hydroxyphenylacetyl-CoA; 2-Hydroxy-3-(4-hydroxyphenyl)propenoate; 3,4-Dihydroxyphenylethyleneglycol; 3,4-Dihydroxymandelaldehyde; 5,6-Dihydroxyindole; Indole-5,6-quinone; 3,4-Dihydroxymandelate; 3-Methoxy-4-hydroxyphenylacetaldehyde; Homovanillate; 3-Methoxy-4-hydroxyphenylglycolaldehyde; 3-Methoxy-4-hydroxymandelate; Gentisate aldehyde; 3-Methoxytyramine; L-Metanephrine; L-Normetanephrine; 3-Hydroxyphenylacetate; 3-Methoxy-4-hydroxyphenylethyleneglycol; 4-Hydroxyphenylacetylglutamic acid; p-Hydroxyphenylacetylglycine; 2-Hydroxyhepta-2,4-dienedioate; 2-Carboxy-2,3-dihydro-5,6-dihydroxyindole; 4-Hydroxyphenylethanol; Salidroside; Stizolobate; Stizolobinate; Hordenine; 2,4-Dihydroxyhept-2-enedioate; 3,4-Dihydroxyphenylpropanoate; Cysteinyldopa; Phaeomelanin; Eumelanin; 5,6-Indolequinone-2-carboxylic acid; (R)-3-(3,4-Dihydroxyphenyl)lactate

Modules complete in this genome:
- Thyroid hormone biosynthesis, tyrosine => triiodothyronine/thyroxine (M00043)
- Catecholamine biosynthesis, tyrosine => dopamine => noradrenaline => adrenaline (M00042)
- Tyrosine degradation, tyrosine => homogentisate (M00044)

Related pathways:
- Citrate cycle (TCA cycle); Phenylalanine metabolism; Phenylalanine, tyrosine and tryptophan biosynthesis; Pyruvate metabolism; Butanoate metabolism
